Glycerophospholipid metabolism in Rouxiella badensis

Class: Membrane lipid metabolism. Proteins placed by automatic annotation (unreviewed entries).

Member: glycerol-3-phosphate dehydrogenase [NAD(P)(+)] (EC 1.1.1.94); glycerol-3-phosphate dehydrogenase (NAD(+)) (EC 1.1.1.8). Genes: gpsA (BS640_13875, A0A1X0WDP1)
  sn-glycerol 3-phosphate + NAD(+) = dihydroxyacetone phosphate + NADH + H(+) [RHEA:11092]
  sn-glycerol 3-phosphate + NADP(+) = dihydroxyacetone phosphate + NADPH + H(+) [RHEA:11096]
